Integrated stress response (ISR) signaling pathway - Helicobacter pullorum
KEGG pathway hpul04156
Organism: Helicobacter pullorum (Prokaryotes > Bacteria > Campylobacterota > Helicobacter)
The steps and any description are KEGG's general ones. This genome's genes are matched to them by orthology.
Only part of this genome's gene assignments is listed here.
Class: Cellular Processes > Cell growth and death

Genes
  dnaK (NCTC13154_00245): molecular chaperone DnaK [K04043]
  groL (NCTC13154_00698): chaperonin GroEL [K04077; EC 5.6.1.7]
  htpG (NCTC13154_01583): molecular chaperone HtpG [K04079]
